Organism: Arabidopsis lyrata

Inferred computationally, by protein orthology, from the curated rice pathway; names of forms and residue numbers follow that pathway's proteins.

Steps (the source gives no order):

Step 1. Formation of L-Gln from L-Glu in cytosol
NH3 + ATP + L-Glu → ADP + L-Gln + Pi
Compartment: cytosol
Enzyme or catalyst: Homologues of glutamate-ammonia ligase, glutamine synthetase activity (EC 6.3.1.2)
Where:
  L-Glu = L-glutamate(1-)
  L-Gln = L-glutamine zwitterion
  Homologues of glutamate-ammonia ligase = any of LOC9319155, LOC9327498
Leads on, in another pathway, to: glutamate synthesis (NADH dependent) plastidic

Step 2. Formation of L-Gln from L-Glu in plastid
ATP + L-Glu + NH3 → ADP + L-Gln + Pi
Compartment: plastid stroma
Enzyme or catalyst: LOC9304500, glutamine synthetase activity (EC 6.3.1.2)
Leads on, in another pathway, to: Conversion of L-Gln to L-Glu catalyzed by NADH-GOGAT

Genes (3): LOC9304500, LOC9319155, LOC9327498

Pathway: Glutamine biosynthesis I
Plant Reactome R-ALY-1119293; GO: L-glutamine biosynthetic process (GO:1901704)

Parent pathway: Amino acid biosynthesis